Organism: Ricinus communis. PlantSEED functional roles with their genes and reactions; genes were assigned by protein similarity to curated Arabidopsis enzymes.

Catalase (EC 1.11.1.6)
  genes: 29830.m001438, 30170.m014364
  2 H2O2 => 2 H2O + O2

PlantSEED subsystem: Detoxification.
Class: Other
MetaCyc pathways covered: superoxide radicals degradation